# Bacillus safensis SRCM125915

Carbohydrate-active enzymes of this genome, by CAZy family (locus or protein name [GenBank protein]).
Taxonomy ID: 561879
Lineage: cellular organisms; Bacteria; Bacillati; Bacillota; Bacilli; Caryophanales; Bacillaceae; Bacillus
Glycoside Hydrolases (GH) in 37 proteins; GlycosylTransferases (GT) in 38 proteins; Polysaccharide Lyases (PL) in 2 proteins; Carbohydrate Esterases (CE) in 12 proteins; Carbohydrate-Binding Modules (CBM) in 14 proteins

GH1 (8): PNF30_17910 [WCL57336.1]; PNF30_00905 [WCL57731.1]; PNF30_00470 (BglA) [WCL59392.1]; PNF30_01735 [WCL57892.1]; PNF30_01045 [WCL57759.1]; PNF30_00585 [WCL57670.1]; PNF30_00520 [WCL57657.1]; PNF30_08125 [WCL59084.1]
GH3 (1): PNF30_18285 [WCL57401.1]
GH4 (4): PNF30_15755 [WCL56940.1]; PNF30_10020 [WCL55861.1]; PNF30_15725 [WCL56934.1]; PNF30_01220 [WCL57791.1]
GH5 (1): PNF30_11115 [WCL56077.1]
GH9+CBM3 (1): PNF30_11130 [WCL59467.1]
GH10 (1): PNF30_11120 [WCL56078.1]
GH11 (1): PNF30_09580 [WCL59365.1]
GH13 (1): PNF30_15410 (TreC) [WCL56871.1]
GH16 (1): PNF30_16545 [WCL57080.1]
GH23 (2): PNF30_09490 [WCL59347.1]; PNF30_13550 [WCL56539.1]
GH28 (1): PNF30_03740 [WCL58278.1]
GH30 (1): PNF30_10035 [WCL55864.1]
GH32 (1): PNF30_01450 [WCL57836.1]
GH38 (1): PNF30_17880 (MngB) [WCL57330.1]
GH42 (1): PNF30_00665 [WCL57686.1]
GH43+CBM6 (1): PNF30_10030 [WCL55863.1]
GH43+CBM91 (1): PNF30_09560 [WCL59361.1]
GH48 (1): PNF30_11125 [WCL56079.1]
GH51 (1): PNF30_06150 [WCL58714.1]
GH53 (1): PNF30_00670 [WCL57687.1]
GH73 (1): PNF30_02570 [WCL58054.1]
GH105 (1): PNF30_05390 [WCL58567.1]
GH126 (1): PNF30_16910 [WCL57144.1]
GH171 (1): PNF30_18290 [WCL57402.1]
GHnc (1): PNF30_04800 [WCL58478.1]
GT1 (1): PNF30_03215 [WCL58179.1]
GT2 (15): PNF30_15060 [WCL56805.1]; PNF30_02715 [WCL58083.1]; PNF30_15615 [WCL56912.1]; PNF30_02625 [WCL58065.1]; PNF30_02925 [WCL58124.1]; PNF30_01490 [WCL57844.1]; PNF30_09230 [WCL59296.1]; PNF30_02480 [WCL58036.1]; PNF30_03280 [WCL58190.1]; PNF30_01750 [WCL57895.1]; PNF30_16895 [WCL57141.1]; PNF30_01535 [WCL57852.1]; PNF30_05230 [WCL58537.1]; PNF30_15670 [WCL56923.1]; PNF30_03295 [WCL58193.1]
GT4 (5): PNF30_03285 [WCL58191.1]; PNF30_02720 [WCL59405.1]; PNF30_08815 (BshA) [WCL59216.1]; PNF30_02690 [WCL58078.1]; PNF30_03275 [WCL58189.1]
GT4+GT4 (1): PNF30_02565 [WCL58053.1]
GT26 (1): PNF30_02580 [WCL58056.1]
GT28 (2): PNF30_09065 [WCL59263.1]; PNF30_11845 (MurG) [WCL56217.1]
GT51 (4): PNF30_14190 [WCL56661.1]; PNF30_08880 [WCL59229.1]; PNF30_01850 [WCL57914.1]; PNF30_04505 [WCL58423.1]
GT119 (5): PNF30_01415 [WCL57829.1]; PNF30_04930 (RodA) [WCL58502.1]; PNF30_12040 (FtsW) [WCL56252.1]; PNF30_04925 (FtsW) [WCL58501.1]; PNF30_11850 (SpovE) [WCL56218.1]
GT122 (1): PNF30_03290 [WCL58192.1]
GTnc (3): PNF30_15675 [WCL56924.1]; PNF30_15665 [WCL56922.1]; PNF30_01565 [WCL57858.1]
PL1 (1): PNF30_01160 [WCL59397.1]
PL9 (1): PNF30_01235 [WCL57794.1]
CE4 (6): PNF30_07185 [WCL58906.1]; PNF30_11030 [WCL56060.1]; PNF30_07135 [WCL58898.1]; PNF30_18325 (PdaB) [WCL57404.1]; PNF30_03230 [WCL58181.1]; PNF30_15315 (PdaA) [WCL56853.1]
CE7 (1): PNF30_17410 [WCL57238.1]
CE8 (1): PNF30_09680 [WCL59384.1]
CE9 (1): PNF30_03020 (NagA) [WCL58143.1]
CE12 (1): PNF30_15175 [WCL56828.1]
CE14 (1): PNF30_08810 (Bshb1) [WCL59215.1]
CEnc (1): PNF30_13325 [WCL56496.1]
CBM50 (7): PNF30_08535 [WCL59161.1]; PNF30_04805 [WCL58479.1]; PNF30_13140 [WCL56460.1]; PNF30_12425 [WCL56323.1]; PNF30_08500 [WCL59155.1]; PNF30_06575 (SafA) [WCL58793.1]; PNF30_06435 [WCL58766.1]
CBM50+CBM50 (2): PNF30_14495 [WCL56718.1]; PNF30_09460 [WCL59341.1]
CBM50+CBM50+CBM50+CBM50 (1): PNF30_09375 [WCL59325.1]
CBM50+CBM50+GH18 (1): PNF30_19175 [WCL57545.1]